Pathway: Secondary bile acid biosynthesis - Eggerthella sp. YY7918
KEGG pathway eyy00121
Organism: Eggerthella sp. YY7918 (Prokaryotes > Bacteria > Actinomycetota > Eggerthella)
The steps and any description are KEGG's general ones. This genome's genes are matched to them by orthology.
Class: Metabolism > Lipid metabolism

The secondary bile acids are derived from the primary bile acids by the enzymatic action of intestinal bacteria through the process of deconjugation and dehydroxylation. The secondary bile acids in humans include deoxycholic acid and lithocholic acid, formed from the 7alpha-dehydroxylation of cholic acid and chenodeoxycholic acid, respectively.

Genes:
  FabG (EGYY_08520): dehydrogenase with different specificity [K22604; EC 1.1.1.52]

Compounds on the reference map, across all species:
Cholic acid; Glycocholate; Chenodeoxycholate; Lithocholic acid; Deoxycholic acid; Taurocholate; Chenodeoxycholoyl-CoA; Taurochenodeoxycholate; Glycochenodeoxycholate; Ursodiol; Murideoxycholate; Hyodeoxycholate; Ursocholate; 12-Epideoxycholic acid; alpha-Muricholate; Hyocholate; Vulpecholate; alpha-Phocaecholic acid; beta-Phocaecholate; Bitocholate; Isolithocholate; Isochenodeoxycholate; Isoursodeoxycholate; Allochenodeoxycholate; Avicholate; Haemulcholate; Allodeoxycholate; Ursodeoxycholoyl-CoA; beta-Muricholate; omega-Muricholate; Allocholic acid; 3beta,12alpha-Dihydroxy-5beta-cholanoate; Alloavicholate; Avideoxycholate; Cygnocholate; Lithocholoyl-CoA
